Riboflavin biosynthesis in Xylella fastidiosa 9a5c

Class: Cofactor biosynthesis. Proteins placed by automatic annotation (unreviewed entries).

Sub-pathway: 2-hydroxy-3-oxobutyl phosphate from D-ribulose 5-phosphate
Step 1 of 1: 3,4-dihydroxy-2-butanone-4-phosphate synthase (EC 4.1.99.12). Genes: ribB (XF_0953, Q9PES5)
  D-ribulose 5-phosphate = (2S)-2-hydroxy-3-oxobutyl phosphate + formate + H(+) [RHEA:18457]

Sub-pathway: 5-amino-6-(D-ribitylamino)uracil from GTP
Step 2 of 4: diaminohydroxyphosphoribosylaminopyrimidine deaminase (EC 3.5.4.26); 5-amino-6-(5-phosphoribosylamino)uracil reductase (EC 1.1.1.193). Genes: XF_0950 (Q9PES8)
  2,5-diamino-6-hydroxy-4-(5-phosphoribosylamino)-pyrimidine + H2O + H(+) = 5-amino-6-(5-phospho-D-ribosylamino)uracil + NH4(+) [RHEA:21868]
  5-amino-6-(5-phospho-D-ribitylamino)uracil + NADP(+) = 5-amino-6-(5-phospho-D-ribosylamino)uracil + NADPH + H(+) [RHEA:17845]
